A KEGG organism pathway
Organism: Ahniella affigens (Prokaryotes > Bacteria > other Gammaproteobacteria > Ahniella)
Derived from the reference map by orthology, which does not show that the pathway is active here.

Reactions
D-Glucose 1-phosphate => dTDP-glucose. dTTP + D-Glucose 1-phosphate <=> Diphosphate + dTDP-glucose (R02328, EC 2.7.7.24). Catalysed by glucose-1-phosphate thymidylyltransferase: rfbA (C7S18_15460).
dTDP-glucose => dTDP-4-oxo-6-deoxy-D-glucose. dTDP-glucose <=> dTDP-4-oxo-6-deoxy-D-glucose + H2O (R06513, EC 4.2.1.46). Catalysed by dTDP-glucose 4,6-dehydratase: rfbB (C7S18_15465).

This pathway is Acarbose and validamycin biosynthesis - Ahniella affigens.
KEGG pathway xba00525
Class: Metabolism > Biosynthesis of other secondary metabolites
